Glutamate biosynthesis I

Organism: Arachis ipaensis
Source: Plant Reactome R-AIP-1119596; GO: L-glutamate biosynthetic process (GO:0097054)

Inferred computationally, by protein orthology, from the curated rice pathway; names of forms and residue numbers follow that pathway's proteins.

Parent pathway: Amino acid biosynthesis

Steps:

(1) glutamate synthase (NADPH)
L-Gln + 2OG + NADPH + H+ -> 2 L-Glu + NADP+
Compartment: plastid stroma
Enzyme or catalyst: Homologues of hydroxyacid oxidase 1 (LOC_OS04G53210.1) [cytosol], glutamate synthase (NADPH) activity (EC 1.4.1.13)
Where:
  L-Gln = L-glutamine zwitterion
  2OG = 2-oxoglutarate(2-)
  L-Glu = L-glutamate(1-)
  Homologues of hydroxyacid oxidase 1 (LOC_OS04G53210.1) = any of Araip.H6WCB, Araip.S6Q95

Members (2): Araip.H6WCB, Araip.S6Q95